Organism: Homo sapiens

Components:
- SLC12A8 (Solute carrier family 12 member 8, UniProt A0AV02)
- C5AR1 (C5a anaphylatoxin chemotactic receptor 1, UniProt P21730)
- TTC39A (Tetratricopeptide repeat protein 39A, UniProt Q5SRH9)
- PAQR7 (Membrane progestin receptor alpha, UniProt Q86WK9)
- XKR8 (XK-related protein 8, UniProt Q9H6D3)

hu.MAP: huMAP3_03885.1
Evidence: machine learning method evidence used in automatic assertion (ECO:0008004)

Complex: Predicted complex C5AR1-PAQR7-SLC12A8-TTC39A and others
Complex Portal accession: CPX-24680